Propanoate degradation in Staphylococcus massiliensis S46

Class: Organic acid metabolism. Proteins placed by automatic annotation (unreviewed entries).

Member: aconitate hydratase (EC 4.2.1.3); 2-methylisocitrate dehydratase (EC 4.2.1.99). Genes: C273_09684 (K9AGJ2)
  citrate = D-threo-isocitrate [RHEA:10336]
  (2S,3R)-3-hydroxybutane-1,2,3-tricarboxylate = 2-methyl-cis-aconitate + H2O [RHEA:17941]
